TCA cycle in Corynebacterium bovis DSM 20582 CIP 54 80
Subsystem of EMBL GEMs Corynebacterium bovis DSM 20582 CIP 54 80, a genome-scale metabolic model of Corynebacterium bovis DSM 20582 CIP 54 80. It holds 3 reactions and 3 genes.
The model file names no subsystems; reactions are grouped by the subsystem or pathway that their identifiers have in BiGG, VMH, KEGG or MetaCyc, so a group may be only a fragment of its pathway.

1. Pyruvate carboxylase (PC), EC 6.4.1.1
   ATP + Bicarbonate + Pyruvate => ADP + H+ + Oxaloacetate + Phosphate  (cytosol)
   Genes: CXF46_RS00885 or dut

2. Pyruvate dehydrogenase (dihydrolipoamide dehydrogenase) reversible (PDHcr), EC 1.8.1.4
   NAD+ + Dihydrolipoamide => H+ + NADH + Lipoamide  (cytosol)
   Genes: lpdA

3. Oxoglutarate dehydrogenase (lipoamide) (AKGDa), EC 1.2.4.2
   2-Oxoglutarate + H+ + Lipoamide <=> CO2 + S Succinyldihydrolipoamide  (cytosol)

Genes: CXF46_RS00885, dut, lpdA